Organism: Bacteroides intestinalis
Category: Metabolite Pathway / Metabolic
Propagated by homology from SMP0002117

Description:
Escherichia coli can utilize D-xylose as the sole source of carbon and energy for the cell. A low-affinity proton motive force or a high-affinity ATP-driven (ABC) transport system brings unphosphorylated D-xylose into the cell. Following entry, D-xylose is converted to D-xylulose by an isomerase and then converted to the pentose phosphate pathway intermediate, D-xylulose 5-phosphate via a kinase. D-xylulose 5-phosphate can then enter pathways of metabolism to meet the cells needs.

Reactions among these elements:
1. β-D-xylopyranose <=> D-Xylulose; catalysed by xylose isomerase
2. D-Xylulose + Adenosine triphosphate => Xylulose 5-phosphate + Adenosine diphosphate + Hydrogen Ion; catalysed by Xylulose kinase

Proteins:
D-xylose transporter; Xylose isomerase; Xylulose kinase

Genes in the diagram:
DXD27_03985, xylA

Compounds and other labels in the diagram:
Adenosine diphosphate; Adenosine triphosphate; D-Xylulose; Hydrogen Ion; Xylulose 5-phosphate; β-D-xylopyranose

Pathway: Xylose Degradation I (SMP0331770, PW337468)